Cell wall organisation > sporopollenin > exine wall formation > primexine deposition factor (NPU)
Chara braunii, MapMan bin assignment (PLAZA 5.0)

Identifier: 21.8.3.3
Parent bin: Cell wall organisation > sporopollenin > exine wall formation

Genes assigned to this bin (1):
- CBR_g50885
